MapMan bin: Protein homeostasis > ubiquitin-proteasome system > ubiquitin-fold protein conjugation > URM conjugation > ubiquitin-fold protein (URM1)
Species: Cucumis sativus
Database: MapMan bin assignment (MapMan store resource 536)
Identifier: 19.2.2.7.1
Parent bin: Protein homeostasis > ubiquitin-proteasome system > ubiquitin-fold protein conjugation > URM conjugation

Genes assigned to this bin (1):
- csav3_6g005910
